Galactose metabolism in Allisonella histaminiformans (metagenomic species pangenome msp_1114)
Subsystem of Gut microbiome atlas model msp_1114, a genome-scale metabolic model of Allisonella histaminiformans (metagenomic species pangenome msp_1114). It holds 7 reactions.
The model file names no subsystems; reactions are grouped by the subsystem or pathway that their identifiers have in BiGG, VMH, KEGG or MetaCyc, so a group may be only a fragment of its pathway.

1. UDPglucose 4-epimerase (rxn00214), EC 5.1.3.2
   UDP-glucose <=> UDP-galactose  (cytosol)

2. UDPglucose:alpha-D-galactose-1-phosphate uridylyltransferase (rxn00701), EC 2.7.7.12
   UDP-glucose + D-Galactose 1-phosphate <=> UDP-galactose + Glucose-1-phosphate  (cytosol)

3. alpha-D-Glucoside glucohydrolase (rxn00575), EC 3.2.1.20, 3.2.1.26, 3.2.1.48
   H2O + Sucrose => D-Glucose + D-Fructose  (cytosol)

4. ATP:D-tagatose-6-phosphate 1-phosphotransferase (rxn02314), EC 2.7.1.11, 2.7.1.144, 2.7.1.145, 2.7.1.56
   ATP + D-Tagatose 6-phosphate => ADP + D-Tagatose 1,6-biphosphate  (cytosol)

5. ITP:D-Tagatose 6-phosphate 1-phosphotransferase (rxn02317), EC 2.7.1.11
   ITP + D-Tagatose 6-phosphate <=> IDP + D-Tagatose 1,6-biphosphate  (cytosol)

6. CTP:D-Tagatose 6-phosphate 1-phosphotransferase (rxn02315), EC 2.7.1.11
   CTP + D-Tagatose 6-phosphate => CDP + D-Tagatose 1,6-biphosphate  (cytosol)

7. UTP:D-Tagatose 6-phosphate 1-phosphotransferase (rxn02316), EC 2.7.1.11
   UTP + D-Tagatose 6-phosphate => UDP + D-Tagatose 1,6-biphosphate  (cytosol)